Cellular respiration > tricarboxylic acid cycle > isocitrate dehydrogenase heterodimer
Cardamine hirsuta, MapMan bin assignment (PLAZA 5.0)

Identifier: 2.3.3
Parent bin: Cellular respiration > tricarboxylic acid cycle
Child terms with annotated genes: Cellular respiration > tricarboxylic acid cycle > isocitrate dehydrogenase heterodimer > catalytic component (2); Cellular respiration > tricarboxylic acid cycle > isocitrate dehydrogenase heterodimer > regulatory component (3)

Cellular respiration > tricarboxylic acid cycle > isocitrate dehydrogenase heterodimer > catalytic component (2):
CARHR084260, CARHR210050

Cellular respiration > tricarboxylic acid cycle > isocitrate dehydrogenase heterodimer > regulatory component (3):
CARHR243580 CARHR243990 CARHR293450
